Protein glycosylation in Cryobacterium psychrotolerans

Class: Protein modification. Proteins placed by automatic annotation (unreviewed entries).

Other members. Genes: SAMN05216282_101204 (A0A1G8XFX8)
